MapMan bin: Vesicle trafficking > Golgi-ER retrograde trafficking > vesicle tethering > COG tethering complex > component COG1
Species: Oryza sativa Kitaake
Database: MapMan bin assignment (PLAZA 5.0)
Identifier: 22.2.3.1.1
Parent bin: Vesicle trafficking > Golgi-ER retrograde trafficking > vesicle tethering > COG tethering complex

Genes assigned to this bin (1):
- OsKitaake01g345800
